One subsystem of KBase model GCF_000263195.1, a genome-scale metabolic model of Emticicia oligotrophica DSM 17448: 90 reactions and 14 genes.
The model file names no subsystems; reactions are grouped by the subsystem or pathway that their identifiers have in BiGG, VMH, KEGG or MetaCyc, so a group may be only a fragment of its pathway.

1. Lysophospholipase L1 (2-acylglycerophosphoethanolamine, n-C16:1) (periplasm), EC 3.1.1.5
   H2O + 1-Acyl-sn-glycero-3-phosphoethanolamine hexadec-9-enoyl <-> H+ + Glycerophosphoethanolamine + hexadecenoate  (cytosol)
   Genes: EMTOL_RS16735 and EMTOL_RS16560

2. Lysophospholipase L2 (2-acylglycerophosphoethanolamine, n-C12:0), EC 3.1.1.5
   H2O + 2-Acyl-sn-glycero-3-phosphoethanolamine dodecanoyl <-> H+ + Glycerophosphoethanolamine + ddca  (cytosol)
   Genes: EMTOL_RS16735 and EMTOL_RS16560

3. Lysophospholipase L1 (2-acylglycerophosphoethanolamine, n-C18:1) (periplasm), EC 3.1.1.5
   H2O + L-2-Lysophosphatidylethanolamine <-> H+ + Glycerophosphoethanolamine + octadecenoate  (cytosol)
   Genes: EMTOL_RS16735 and EMTOL_RS16560

4. Lysophospholipase L2 (2-acylglycerophosphoethanolamine, n-C16:0), EC 3.1.1.5
   H2O + 2-Acyl-sn-glycero-3-phosphoethanolamine (n-C16:0) <-> H+ + Palmitate + Glycerophosphoethanolamine  (cytosol)
   Genes: EMTOL_RS16735 and EMTOL_RS16560

5. Lysophospholipase L1 (2-acylglycerophosphotidate, n-C16:0) (periplasm), EC 3.1.1.5
   H2O + 1-hexadecanoyl-sn-glycerol 3-phosphate <-> 2 H+ + Glycerol-3-phosphate + Palmitate  (cytosol)
   Genes: EMTOL_RS16735 and EMTOL_RS16560

6. Lysophospholipase L2 (2-acylglycerophosphotidate, n-C12:0), EC 3.1.1.5
   H2O + 2-dodecanoyl-sn-glycerol 3-phosphate <-> 2 H+ + Glycerol-3-phosphate + ddca  (cytosol)
   Genes: EMTOL_RS16735 and EMTOL_RS16560

7. Lysophospholipase L1 (2-acylglycerophosphotidate, n-C12:0) (periplasm), EC 3.1.1.5
   H2O + 1-dodecanoyl-sn-glycerol 3-phosphate <-> H+ + Glycerol-3-phosphate + ddca  (cytosol)
   Genes: EMTOL_RS16735 and EMTOL_RS16560

8. Lysophospholipase L2 (2-acylglycerophosphotidate, n-C18:1), EC 3.1.1.5
   H2O + 2-octadec-11-enoyl-sn-glycerol 3-phosphate <-> 2 H+ + Glycerol-3-phosphate + octadecenoate  (cytosol)
   Genes: EMTOL_RS16735 and EMTOL_RS16560

9. Glycerophosphodiester phosphodiesterase (Glycerophosphoglycerol), EC 3.1.4.46
   H2O + Glycerophosphoglycerol <-> H+ + Glycerol-3-phosphate + Glycerol  (cytosol)
   Genes: EMTOL_RS06575 and EMTOL_RS03970 and EMTOL_RS03155

10. Lysophospholipase L1 (2-acylglycerophosphotidate, n-C18:1) (periplasm), EC 3.1.1.5
   H2O + 1-octadec-11-enoyl-sn-glycerol 3-phosphate <-> 2 H+ + Glycerol-3-phosphate + octadecenoate  (cytosol)
   Genes: EMTOL_RS16735 and EMTOL_RS16560

11. sn-Glycerol-3-phosphate:NADP+ 2-oxidoreductase, EC 1.1.1.94
   NADP + Glycerol-3-phosphate <-> NADPH + H+ + Glycerone-phosphate  (cytosol)
   Genes: EMTOL_RS10810

12. sn-Glycerol-3-phosphate:NAD+ 2-oxidoreductase, EC 1.1.1.8, 1.1.1.94
   NAD + Glycerol-3-phosphate <-> NADH + H+ + Glycerone-phosphate  (cytosol)
   Genes: EMTOL_RS10810

13. glycerol-3-phosphate acyltransferase (C18:0), EC 2.3.1.15
   H+ + Glycerol-3-phosphate + Octadecanoyl-ACP -> ACP + 1-octadecanoyl-sn-glycerol 3-phosphate  (cytosol)
   Genes: EMTOL_RS06365 and EMTOL_RS09785

14. Lysophospholipase L1 (2-acylglycerophosphotidate, n-C18:0) (periplasm), EC 3.1.1.5
   H2O + 1-octadecanoyl-sn-glycerol 3-phosphate <-> H+ + Glycerol-3-phosphate + ocdca  (cytosol)
   Genes: EMTOL_RS16735 and EMTOL_RS16560

15. Lysophospholipase L2 (2-acylglycerophosphotidate, n-C18:0), EC 3.1.1.5
   H2O + 2-octadecanoyl-sn-glycerol 3-phosphate <-> 2 H+ + Glycerol-3-phosphate + ocdca  (cytosol)
   Genes: EMTOL_RS16735 and EMTOL_RS16560

16. Lysophospholipase L2 (2-acylglycerophosphotidate, n-C16:1), EC 3.1.1.5
   H2O + 2-hexadec-9-enoyl-sn-glycerol 3-phosphate <-> 2 H+ + Glycerol-3-phosphate + hexadecenoate  (cytosol)
   Genes: EMTOL_RS16735 and EMTOL_RS16560

17. glycerol-3-phosphate acyltransferase (C12:0), EC 2.3.1.15
   Glycerol-3-phosphate + Dodecanoyl-ACP -> ACP + 1-dodecanoyl-sn-glycerol 3-phosphate  (cytosol)
   Genes: EMTOL_RS06365 and EMTOL_RS09785

18. 1-tetradecanoyl-sn-glycerol 3-phosphate O-acyltransferase (n-C12:0), EC 2.3.1.51
   H+ + Dodecanoyl-ACP + 1-dodecanoyl-sn-glycerol 3-phosphate -> ACP + 1,2-didodecanoyl-sn-glycerol 3-phosphate  (cytosol)
   Genes: EMTOL_RS07885 and EMTOL_RS06190

19. CDP-diacylglycerol synthetase (n-C12:0), EC 2.7.7.41
   CTP + 1,2-didodecanoyl-sn-glycerol 3-phosphate <-> PPi + H+ + CDP-1,2-didodecanoylglycerol  (cytosol)
   Genes: EMTOL_RS13925

20. Phosphatidylserine syntase (n-C12:0), EC 2.7.8.8
   L-Serine + CDP-1,2-didodecanoylglycerol -> CMP + 2 H+ + phosphatidylserine didodecanoyl  (cytosol)
   Genes: EMTOL_RS11915

21. Phosphatidylserine decarboxylase (n-C12:0), EC 4.1.1.65
   2 H+ + phosphatidylserine didodecanoyl <-> CO2 + phosphatidylethanolamine didodecanoyl  (cytosol)
   Genes: EMTOL_RS08220

22. diacylglycerol kinase (n-C12:0), EC 2.7.1.107
   ATP + 1,2-Diacyl-sn-glycerol didodecanoyl <-> ADP + 1,2-didodecanoyl-sn-glycerol 3-phosphate  (cytosol)
   Genes: EMTOL_RS02750

23. Lysophospholipase L2 (2-acylglycerophosphotidate, n-C16:0), EC 3.1.1.5
   H2O + 2-hexadecanoyl-sn-glycerol 3-phosphate <-> 2 H+ + Glycerol-3-phosphate + Palmitate  (cytosol)
   Genes: EMTOL_RS16735 and EMTOL_RS16560

24. glycerol-3-phosphate acyltransferase (C14:0), EC 2.3.1.15
   Glycerol-3-phosphate + Myristoyl-ACP -> ACP + 1-tetradecanoyl-sn-glycerol 3-phosphate  (cytosol)
   Genes: EMTOL_RS06365 and EMTOL_RS09785

25. 1-tetradecanoyl-sn-glycerol 3-phosphate O-acyltransferase (n-C14:0), EC 2.3.1.51
   H+ + Myristoyl-ACP + 1-tetradecanoyl-sn-glycerol 3-phosphate -> ACP + 1,2-ditetradecanoyl-sn-glycerol 3-phosphate  (cytosol)
   Genes: EMTOL_RS07885 and EMTOL_RS06190

26. CDP-diacylglycerol synthetase (n-C14:0), EC 2.7.7.41
   CTP + 1,2-ditetradecanoyl-sn-glycerol 3-phosphate <-> PPi + H+ + CDP-1,2-ditetradecanoylglycerol  (cytosol)
   Genes: EMTOL_RS13925

27. Phosphatidylserine syntase (n-C14:0), EC 2.7.8.8
   L-Serine + CDP-1,2-ditetradecanoylglycerol -> CMP + 2 H+ + phosphatidylserine ditetradecanoyl  (cytosol)
   Genes: EMTOL_RS11915

28. Phosphatidylserine decarboxylase (n-C14:0), EC 4.1.1.65
   2 H+ + phosphatidylserine ditetradecanoyl <-> CO2 + phosphatidylethanolamine ditetradecanoyl  (cytosol)
   Genes: EMTOL_RS08220

29. diacylglycerol kinase (n-C14:0), EC 2.7.1.107
   ATP + 1,2-Diacyl-sn-glycerol ditetradecanoyl <-> ADP + 1,2-ditetradecanoyl-sn-glycerol 3-phosphate  (cytosol)
   Genes: EMTOL_RS02750

30. Lysophospholipase L1 (2-acylglycerophosphotidate, n-C14:0) (periplasm), EC 3.1.1.5
   H2O + 1-tetradecanoyl-sn-glycerol 3-phosphate <-> H+ + Glycerol-3-phosphate + Myristic acid  (cytosol)
   Genes: EMTOL_RS16735 and EMTOL_RS16560

31. glycerol-3-phosphate acyltransferase (C18:1), EC 2.3.1.15
   2 H+ + Glycerol-3-phosphate + Octadecenoyl-ACP -> ACP + 1-octadec-11-enoyl-sn-glycerol 3-phosphate  (cytosol)
   Genes: EMTOL_RS06365 and EMTOL_RS09785

32. 1-octadec-7-enoyl-sn-glycerol 3-phosphate O-acyltransferase (n-C18:1), EC 2.3.1.51
   H+ + Octadecenoyl-ACP + 1-octadec-11-enoyl-sn-glycerol 3-phosphate -> ACP + 1,2-dioctadec-11-enoyl-sn-glycerol 3-phosphate  (cytosol)
   Genes: EMTOL_RS07885 and EMTOL_RS06190

33. diacylglycerol kinase (n-C18:1), EC 2.7.1.107
   ATP + 1,2-Diacyl-sn-glycerol dioctadec-11-enoyl <-> ADP + 1,2-dioctadec-11-enoyl-sn-glycerol 3-phosphate  (cytosol)
   Genes: EMTOL_RS02750

34. CDP-diacylglycerol synthetase (n-C18:1), EC 2.7.7.41
   CTP + 1,2-dioctadec-11-enoyl-sn-glycerol 3-phosphate <-> PPi + H+ + CDP-1,2-dioctadec-11-enoylglycerol  (cytosol)
   Genes: EMTOL_RS13925

35. Phosphatidylserine syntase (n-C18:1), EC 2.7.8.8
   L-Serine + CDP-1,2-dioctadec-11-enoylglycerol -> CMP + 2 H+ + phosphatidylserine dioctadec-11-enoyl  (cytosol)
   Genes: EMTOL_RS11915

36. Phosphatidylserine decarboxylase (n-C18:1), EC 4.1.1.65
   2 H+ + phosphatidylserine dioctadec-11-enoyl <-> CO2 + phosphatidylethanolamine dioctadec-11-enoyl  (cytosol)
   Genes: EMTOL_RS08220

37. Lysophospholipase L2 (2-acylglycerophosphotidate, n-C14:0), EC 3.1.1.5
   H2O + 2-tetradecanoyl-sn-glycerol 3-phosphate <-> 2 H+ + Glycerol-3-phosphate + Myristic acid  (cytosol)
   Genes: EMTOL_RS16735 and EMTOL_RS16560

38. glycerol-3-phosphate acyltransferase (C14:1), EC 2.3.1.15
   2 H+ + Glycerol-3-phosphate + Tetradecenoyl-ACP -> ACP + 1-tetradec-7-enoyl-sn-glycerol 3-phosphate  (cytosol)
   Genes: EMTOL_RS06365 and EMTOL_RS09785

39. Lysophospholipase L1 (2-acylglycerophosphotidate, n-C14:1) (periplasm), EC 3.1.1.5
   H2O + 1-tetradec-7-enoyl-sn-glycerol 3-phosphate -> 2 H+ + Glycerol-3-phosphate + tetradecenoate  (cytosol)
   Genes: EMTOL_RS16735 and EMTOL_RS16560

40. glycerol-3-phosphate acyltransferase (C16:1), EC 2.3.1.15
   2 H+ + Glycerol-3-phosphate + Hexadecenoyl-ACP -> ACP + 1-hexadec-9-enoyl-sn-glycerol 3-phosphate  (cytosol)
   Genes: EMTOL_RS06365 and EMTOL_RS09785

41. 1-hexadec-7-enoyl-sn-glycerol 3-phosphate O-acyltransferase (n-C16:1), EC 2.3.1.51
   H+ + Hexadecenoyl-ACP + 1-hexadec-9-enoyl-sn-glycerol 3-phosphate -> ACP + 1,2-dihexadec-9-enoyl-sn-glycerol 3-phosphate  (cytosol)
   Genes: EMTOL_RS06190 and EMTOL_RS07885

42. CDP-diacylglycerol synthetase (n-C16:1), EC 2.7.7.41
   CTP + 1,2-dihexadec-9-enoyl-sn-glycerol 3-phosphate <-> PPi + H+ + CDP-1,2-dihexadec-9-enoylglycerol  (cytosol)
   Genes: EMTOL_RS13925

43. Phosphatidylserine syntase (n-C16:1), EC 2.7.8.8
   L-Serine + CDP-1,2-dihexadec-9-enoylglycerol -> CMP + 2 H+ + phosphatidylserine dihexadec-9-enoyl  (cytosol)
   Genes: EMTOL_RS11915

44. Phosphatidylserine decarboxylase (n-C16:1), EC 4.1.1.65
   2 H+ + phosphatidylserine dihexadec-9-enoyl <-> CO2 + phosphatidylethanolamine dihexadec-9enoyl  (cytosol)
   Genes: EMTOL_RS08220

45. diacylglycerol kinase (n-C16:1), EC 2.7.1.107
   ATP + 1,2-Diacyl-sn-glycerol dihexadec-9-enoyl <-> ADP + 1,2-dihexadec-9-enoyl-sn-glycerol 3-phosphate  (cytosol)
   Genes: EMTOL_RS02750

46. Lysophospholipase L1 (2-acylglycerophosphotidate, n-C16:1) (periplasm), EC 3.1.1.5
   H2O + 1-hexadec-9-enoyl-sn-glycerol 3-phosphate <-> 2 H+ + Glycerol-3-phosphate + hexadecenoate  (cytosol)
   Genes: EMTOL_RS16735 and EMTOL_RS16560

47. glycerol-3-phosphate acyltransferase (C16:0), EC 2.3.1.15
   2 H+ + Glycerol-3-phosphate + Palmitoyl-ACP -> ACP + 1-hexadecanoyl-sn-glycerol 3-phosphate  (cytosol)
   Genes: EMTOL_RS06365 and EMTOL_RS09785

48. 1-hexadecanoyl-sn-glycerol 3-phosphate O-acyltransferase (n-C16:0), EC 2.3.1.51
   H+ + Palmitoyl-ACP + 1-hexadecanoyl-sn-glycerol 3-phosphate -> ACP + 1,2-dihexadecanoyl-sn-glycerol 3-phosphate  (cytosol)
   Genes: EMTOL_RS07885 and EMTOL_RS06190

49. diacylglycerol kinase (n-C16:0), EC 2.7.1.107
   ATP + 1,2-Diacyl-sn-glycerol dihexadecanoyl <-> ADP + 1,2-dihexadecanoyl-sn-glycerol 3-phosphate  (cytosol)
   Genes: EMTOL_RS02750

50. CDP-diacylglycerol synthetase (n-C16:0), EC 2.7.7.41
   CTP + 1,2-dihexadecanoyl-sn-glycerol 3-phosphate <-> PPi + H+ + CDP-1,2-dihexadecanoylglycerol  (cytosol)
   Genes: EMTOL_RS13925

51. Phosphatidylserine syntase (n-C16:0), EC 2.7.8.8
   L-Serine + CDP-1,2-dihexadecanoylglycerol -> CMP + 2 H+ + phosphatidylserine dihexadecanoyl  (cytosol)
   Genes: EMTOL_RS11915

52. Phosphatidylserine decarboxylase (n-C16:0), EC 4.1.1.65
   2 H+ + phosphatidylserine dihexadecanoyl <-> CO2 + phosphatidylethanolamine dihexadecanoyl  (cytosol)
   Genes: EMTOL_RS08220

53. Lysophospholipase L1 (2-acylglycerophosphoglycerol, n-C16:1) (periplasm), EC 3.1.1.5
   H2O + 1-Acyl-sn-glycero-3-phosphoglycerol hexadec-9-enoyl <-> H+ + Glycerophosphoglycerol + hexadecenoate  (cytosol)
   Genes: EMTOL_RS16735 and EMTOL_RS16560

54. Lysophospholipase L2 (2-acylglycerophosphoglycerol, n-C12:0), EC 3.1.1.5
   H2O + 2-Acyl-sn-glycero-3-phosphoglycerol dodecanoyl <-> H+ + ddca + Glycerophosphoglycerol  (cytosol)
   Genes: EMTOL_RS16735 and EMTOL_RS16560

55. Lysophospholipase L1 (2-acylglycerophosphoethanolamine, n-C12:0) (periplasm), EC 3.1.1.5
   H2O + 1-Acyl-sn-glycero-3-phosphoethanolamine dodecanoyl <-> H+ + Glycerophosphoethanolamine + ddca  (cytosol)
   Genes: EMTOL_RS16735 and EMTOL_RS16560

56. Lysophospholipase L2 (2-acylglycerophosphoethanolamine, n-C18:1), EC 3.1.1.5
   H2O + 2-Acyl-sn-glycero-3-phosphoethanolamine octadec-11-enoyl <-> H+ + Glycerophosphoethanolamine + octadecenoate  (cytosol)
   Genes: EMTOL_RS16735 and EMTOL_RS16560

57. Lysophospholipase L2 (2-acylglycerophosphoethanolamine, n-C14:0), EC 3.1.1.5
   H2O + 2-Acyl-sn-glycero-3-phosphoethanolamine tetradecanoyl <-> H+ + Glycerophosphoethanolamine + Myristic acid  (cytosol)
   Genes: EMTOL_RS16735 and EMTOL_RS16560

58. Lysophospholipase L2 (2-acylglycerophosphoethanolamine, n-C18:0), EC 3.1.1.5
   H2O + 2-Acyl-sn-glycero-3-phosphoethanolamine (n-C18:0) <-> H+ + Glycerophosphoethanolamine + ocdca  (cytosol)
   Genes: EMTOL_RS16735 and EMTOL_RS16560

59. Lysophospholipase L1 (2-acylglycerophosphoethanolamine, n-C14:0) (periplasm), EC 3.1.1.5
   H2O + 1-Acyl-sn-glycero-3-phosphoethanolamine tetradecanoyl <-> H+ + Glycerophosphoethanolamine + Myristic acid  (cytosol)
   Genes: EMTOL_RS16735 and EMTOL_RS16560

60. sn-Glycero-3-phosphoethanolamine glycerophosphohydrolase, EC 3.1.4.2, 3.1.4.46
   H2O + Glycerophosphoethanolamine -> H+ + Glycerol-3-phosphate + Aminoethanol  (cytosol)
   Genes: EMTOL_RS03970 and EMTOL_RS03155 and EMTOL_RS06575

61. Lysophospholipase L1 (2-acylglycerophosphoethanolamine, n-C16:0) (periplasm), EC 3.1.1.5
   H2O + 1-Acyl-sn-glycero-3-phosphoethanolamine hexadecanoyl <-> H+ + Palmitate + Glycerophosphoethanolamine  (cytosol)
   Genes: EMTOL_RS16735 and EMTOL_RS16560

62. Lysophospholipase L1 (2-acylglycerophosphoglycerol, n-C16:0) (periplasm), EC 3.1.1.5
   H2O + 1-Acyl-sn-glycero-3-phosphoglycerol hexadecanoyl <-> H+ + Palmitate + Glycerophosphoglycerol  (cytosol)
   Genes: EMTOL_RS16735 and EMTOL_RS16560

63. Lysophospholipase L2 (2-acylglycerophosphoglycerol, n-C16:0), EC 3.1.1.5
   H2O + 2-Acyl-sn-glycero-3-phosphoglycerol hexadecanoyl <-> H+ + Palmitate + Glycerophosphoglycerol  (cytosol)
   Genes: EMTOL_RS16735 and EMTOL_RS16560

64. Lysophospholipase L1 (2-acylglycerophosphoglycerol, n-C18:0) (periplasm), EC 3.1.1.5
   H2O + 1-Acyl-sn-glycero-3-phosphoglycerol octadecanoyl <-> H+ + ocdca + Glycerophosphoglycerol  (cytosol)
   Genes: EMTOL_RS16735 and EMTOL_RS16560

65. Lysophospholipase L2 (2-acylglycerophosphoglycerol, n-C18:0), EC 3.1.1.5
   H2O + 2-Acyl-sn-glycero-3-phosphoglycerol octadecanoyl <-> H+ + ocdca + Glycerophosphoglycerol  (cytosol)
   Genes: EMTOL_RS16735 and EMTOL_RS16560

66. Phospholipase A2 (phosphatidylglycerol, n-C18:0) (periplasm), EC 3.1.1.4
   H+ + ocdca + 1-Acyl-sn-glycero-3-phosphoglycerol octadecanoyl -> H2O + Phosphatidylglycerol dioctadecanoyl  (cytosol)

67. Lysophospholipase L1 (2-acylglycerophosphoglycerol, n-C14:1) (periplasm), EC 3.1.1.5
   H2O + 1-Acyl-sn-glycero-3-phosphoglycerol tetradec-7-enoyl <-> H+ + Glycerophosphoglycerol + tetradecenoate  (cytosol)
   Genes: EMTOL_RS16735 and EMTOL_RS16560

68. Lysophospholipase L2 (2-acylglycerophosphoglycerol, n-C14:0), EC 3.1.1.5
   H2O + 2-Acyl-sn-glycero-3-phosphoglycerol tetradecanoyl <-> H+ + Glycerophosphoglycerol + Myristic acid  (cytosol)
   Genes: EMTOL_RS16735 and EMTOL_RS16560

69. Lysophospholipase L2 (2-acylglycerophosphoglycerol, n-C18:1), EC 3.1.1.5
   H2O + 2-Acyl-sn-glycero-3-phosphoglycerol octadec-11-enoyl <-> H+ + Glycerophosphoglycerol + octadecenoate  (cytosol)
   Genes: EMTOL_RS16735 and EMTOL_RS16560

70. Lysophospholipase L1 (2-acylglycerophosphoglycerol, n-C12:0) (periplasm), EC 3.1.1.5
   H2O + 1-Acyl-sn-glycero-3-phosphoglycerol dodecanoyl <-> H+ + ddca + Glycerophosphoglycerol  (cytosol)
   Genes: EMTOL_RS16735 and EMTOL_RS16560

71. Lysophospholipase L1 (2-acylglycerophosphoglycerol, n-C14:0) (periplasm), EC 3.1.1.5
   H2O + 1-Acyl-sn-glycero-3-phosphoglycerol tetradecanoyl <-> H+ + Glycerophosphoglycerol + Myristic acid  (cytosol)
   Genes: EMTOL_RS16735 and EMTOL_RS16560

72. Lysophospholipase L1 (2-acylglycerophosphoglycerol, n-C18:1) (periplasm), EC 3.1.1.5
   H2O + 1-Acyl-sn-glycero-3-phosphoglycerol octadec-11-enoyl <-> H+ + Glycerophosphoglycerol + octadecenoate  (cytosol)
   Genes: EMTOL_RS16735 and EMTOL_RS16560

73. Lysophospholipase L2 (2-acylglycerophosphoglycerol, n-C16:1), EC 3.1.1.5
   H2O + 2-Acyl-sn-glycero-3-phosphoglycerol hexadec-9-enoyl <-> H+ + Glycerophosphoglycerol + hexadecenoate  (cytosol)
   Genes: EMTOL_RS16735 and EMTOL_RS16560

74. Lysophospholipase L2 (2-acylglycerophosphoethanolamine, n-C16:1), EC 3.1.1.5
   H2O + 2-Acyl-sn-glycero-3-phosphoethanolamine hexadec-9-enoyl <-> H+ + Glycerophosphoethanolamine + hexadecenoate  (cytosol)
   Genes: EMTOL_RS16735 and EMTOL_RS16560

75. Lysophospholipase L1 (2-acylglycerophosphoethanolamine, n-C14:1) (periplasm), EC 3.1.1.5
   H2O + 1-Acyl-sn-glycero-3-phosphoethanolamine tetradec-7-enoyl <-> H+ + Glycerophosphoethanolamine + tetradecenoate  (cytosol)
   Genes: EMTOL_RS16735 and EMTOL_RS16560

76. 1-tetradec-7-enoyl-sn-glycerol 3-phosphate O-acyltransferase (n-C14:1), EC 2.3.1.51
   H+ + Tetradecenoyl-ACP + 1-tetradec-7-enoyl-sn-glycerol 3-phosphate -> ACP + 1,2-ditetradec-7-enoyl-sn-glycerol 3-phosphate  (cytosol)
   Genes: EMTOL_RS06190 and EMTOL_RS07885

77. diacylglycerol kinase (n-C14:1), EC 2.7.1.107
   ATP + 1,2-Diacyl-sn-glycerol ditetradec-7-enoyl <-> ADP + 1,2-ditetradec-7-enoyl-sn-glycerol 3-phosphate  (cytosol)
   Genes: EMTOL_RS02750

78. CDP-diacylglycerol synthetase (n-C14:1), EC 2.7.7.41
   CTP + 1,2-ditetradec-7-enoyl-sn-glycerol 3-phosphate <-> PPi + H+ + CDP-1,2-ditetradec-7-enoylglycerol  (cytosol)
   Genes: EMTOL_RS13925

79. Phosphatidylserine syntase (n-C14:1), EC 2.7.8.8
   L-Serine + CDP-1,2-ditetradec-7-enoylglycerol -> CMP + 2 H+ + phosphatidylserine ditetradec-7-enoyl  (cytosol)
   Genes: EMTOL_RS11915

80. Phosphatidylserine decarboxylase (n-C14:1), EC 4.1.1.65
   2 H+ + phosphatidylserine ditetradec-7-enoyl <-> CO2 + phosphatidylethanolamine ditetradec-7-enoyl  (cytosol)
   Genes: EMTOL_RS08220

81. 1-octadecanoyl-sn-glycerol 3-phosphate O-acyltransferase (n-C18:0), EC 2.3.1.51
   2 H+ + Octadecanoyl-ACP + 1-octadecanoyl-sn-glycerol 3-phosphate -> ACP + 1,2-dioctadecanoyl-sn-glycerol 3-phosphate  (cytosol)
   Genes: EMTOL_RS07885 and EMTOL_RS06190

82. CDP-diacylglycerol synthetase (n-C18:0), EC 2.7.7.41
   CTP + 1,2-dioctadecanoyl-sn-glycerol 3-phosphate <-> PPi + H+ + CDP-1,2-dioctadecanoylglycerol  (cytosol)
   Genes: EMTOL_RS13925

83. Phosphatidylserine syntase (n-C18:0), EC 2.7.8.8
   L-Serine + CDP-1,2-dioctadecanoylglycerol -> CMP + 2 H+ + phosphatidylserine dioctadecanoyl  (cytosol)
   Genes: EMTOL_RS11915

84. Phosphatidylserine decarboxylase (n-C18:0), EC 4.1.1.65
   2 H+ + phosphatidylserine dioctadecanoyl <-> CO2 + phosphatidylethanolamine dioctadecanoyl  (cytosol)
   Genes: EMTOL_RS08220

85. diacylglycerol kinase (n-C18:0), EC 2.7.1.107
   ATP + 1,2-Diacyl-sn-glycerol dioctadecanoyl <-> ADP + 1,2-dioctadecanoyl-sn-glycerol 3-phosphate  (cytosol)
   Genes: EMTOL_RS02750

86. sn-Glycero-3-phosphocholine glycerophosphohydrolase, EC 3.1.4.2, 3.1.4.46
   H2O + Glycerophosphocholine -> H+ + Glycerol-3-phosphate + Choline  (cytosol)
   Genes: EMTOL_RS03970 and EMTOL_RS03155 and EMTOL_RS06575

87. Lysophospholipase L2 (2-acylglycerophosphoglycerol, n-C14:1), EC 3.1.1.5
   H2O + 2-Acyl-sn-glycero-3-phosphoglycerol tetradec-7-enoyl -> H+ + Glycerophosphoglycerol + tetradecenoate  (cytosol)
   Genes: EMTOL_RS16735 and EMTOL_RS16560

88. Lysophospholipase L2 (2-acylglycerophosphoethanolamine, n-C14:1), EC 3.1.1.5
   H2O + 2-Acyl-sn-glycero-3-phosphoethanolamine tetradec-7-enoyl -> H+ + Glycerophosphoethanolamine + tetradecenoate  (cytosol)
   Genes: EMTOL_RS16735 and EMTOL_RS16560

89. Lysophospholipase L1 (2-acylglycerophosphoethanolamine, n-C18:0) (periplasm), EC 3.1.1.5
   H2O + H+ + L-2-Lysophosphatidylethanolamine -> Glycerophosphoethanolamine + ocdca  (cytosol)
   Genes: EMTOL_RS16735 and EMTOL_RS16560

90. Lysophospholipase L2 (2-acylglycerophosphotidate, n-C14:1), EC 3.1.1.5
   H2O + 2-tetradec-7-enoyl-sn-glycerol 3-phosphate -> 2 H+ + Glycerol-3-phosphate + tetradecenoate  (cytosol)
   Genes: EMTOL_RS16735 and EMTOL_RS16560

Subsystem: Glycerophospholipid metabolism